Organism: Arthrobacter globiformis NBRC 12137. Proteins placed by automatic annotation (unreviewed entries).

Member: tRNA (guanine(46)-N(7))-methyltransferase (EC 2.1.1.33). Genes: trmB (ARGLB_073_00610, H0QNZ1)
  guanosine(46) in tRNA + S-adenosyl-L-methionine = N(7)-methylguanosine(46) in tRNA + S-adenosyl-L-homocysteine [RHEA:42708]

Pathway: N(7)-methylguanine-tRNA biosynthesis (trna modification) in Arthrobacter globiformis NBRC 12137.
